Organism: Kocuria rhizophila DC2201. Proteins placed by automatic annotation (unreviewed entries).

Sub-pathway: (S)-allantoin from urate
Step 1 of 3: factor independent urate hydroxylase (EC 1.7.3.3). Genes: KRH_19780 (B2GGK9)
  urate + O2 + H2O = 5-hydroxyisourate + H2O2 [RHEA:21368]

Pathway: urate degradation (purine metabolism) in Kocuria rhizophila DC2201.
